D-gluconate degradation in Parambassis ranga

Class: Carbohydrate acid metabolism. Proteins placed by automatic annotation (unreviewed entries).

Member: gluconokinase (EC 2.7.1.12). Genes: LOC114441966 (A0A6P7J2F5)
  D-gluconate + ATP = 6-phospho-D-gluconate + ADP + H(+) [RHEA:19433]
